One subsystem of EMBL GEMs Arenibacter latericius DSM 15913, a genome-scale metabolic model of Arenibacter latericius DSM 15913: 3 reactions.
The model file names no subsystems; reactions are grouped by the subsystem or pathway that their identifiers have in BiGG, VMH, KEGG or MetaCyc, so a group may be only a fragment of its pathway.

1. Galactose 1 phosphate uridylyltransferase, EC 2.7.7.64
   Alpha-D-Galactose 1-phosphate + H+ + UTP <-> Diphosphate + UDPgalactose  (cytosol)

2. Beta-glucuronidase (tryptophanyl)
   H2O + Tryptophanyl-beta-D-glucuronide -> D-Glucuronate + H+ + L-Tryptophan  (cytosol)

3. Glucuronosyltransferase (tryptophanyl)
   L-Tryptophan + UDP-D-glucuronate <-> UDP + Tryptophanyl-beta-D-glucuronide  (cytosol)

Subsystem: Galactose metabolism